AGORA2 Staphylococcus succinus subsp casei DSM 15096: Glycolysis/gluconeogenesis
Organism: Staphylococcus succinus subsp casei DSM 15096
34 reactions and 40 genes.

1. 6-phospho-beta-glucosidase, EC 3.2.1.86
   H2O + Salicin 6-phosphate -> 2-(Hydroxymethyl)phenol + D-Glucose 6-phosphate  (cytosol)
   Genes: CD110_RS05370 or CD110_RS09155 or CD110_RS09150

2. alpha-D-Glucose 6-phosphate ketol-isomerase, EC 5.3.1.9
   D-Glucose 6-phosphate <-> beta-D-glucose 6-phosphate  (cytosol)
   Genes: CD110_RS03140

3. beta-D-Glucose 6-phosphate ketol-isomerase, EC 5.3.1.9
   beta-D-glucose 6-phosphate <-> D-Fructose 6-phosphate  (cytosol)
   Genes: CD110_RS03140

4. Phosphofructokinase, EC 2.7.1.11
   ATP + D-Fructose 6-phosphate -> ADP + D-Fructose 1,6-bisphosphate + H+  (cytosol)
   Genes: CD110_RS09430

5. Fructose-Bisphosphate Aldolase, EC 4.1.2.13
   D-Fructose 1,6-bisphosphate <-> Dihydroxyacetone phosphate + Glyceraldehyde 3-phosphate  (cytosol)
   Genes: (CD110_RS01185 or CD110_RS01355) or CD110_RS10635

6. Triose-Phosphate Isomerase, EC 5.3.1.1
   Dihydroxyacetone phosphate <-> Glyceraldehyde 3-phosphate  (cytosol)
   Genes: CD110_RS01220 or CD110_RS11125

7. Glyceraldehyde-3-Phosphate Dehydrogenase, EC 1.2.1.12, 1.2.1.59
   Glyceraldehyde 3-phosphate + NAD+ + phosphate <-> 3-Phospho-D-glyceroyl phosphate + H+ + NADH  (cytosol)
   Genes: CD110_RS11115

8. Acylphosphatase, EC 3.6.1.7
   3-Phospho-D-glyceroyl phosphate + H2O -> 3-Phospho-D-glycerate + H+ + phosphate  (cytosol)
   Genes: CD110_RS06825

9. Phosphoglycerate Kinase, EC 2.7.2.3
   3-Phospho-D-glycerate + ATP <-> 3-Phospho-D-glyceroyl phosphate + ADP  (cytosol)
   Genes: CD110_RS11120

10. D-Glyceraldehyde-3-phosphate:NADP+ oxidoreductase(phosphorylating), EC 1.2.1.13, 1.2.1.59
   Glyceraldehyde 3-phosphate + NADP+ + phosphate <-> 3-Phospho-D-glyceroyl phosphate + H+ + NADPH  (cytosol)
   Genes: CD110_RS09480

11. Phosphoglycerate Mutase, EC 5.4.2.1, 5.4.2.11, 5.4.2.12
   D-Glycerate 2-phosphate <-> 3-Phospho-D-glycerate  (cytosol)
   Genes: (CD110_RS02610 or CD110_RS05425) or CD110_RS11130

12. Fructose-Bisphosphatase, EC 3.1.3.11
   D-Fructose 1,6-bisphosphate + H2O -> D-Fructose 6-phosphate + phosphate  (cytosol)
   Genes: CD110_RS09060

13. Glucose-6-Phosphate Isomerase, EC 5.3.1.9
   D-Glucose 6-phosphate <-> D-Fructose 6-phosphate  (cytosol)
   Genes: CD110_RS03140

14. Phosphoglucomutase, EC 5.4.2.2, 5.4.2.5, 5.4.2.8
   D-Glucose 1-phosphate <-> D-Glucose 6-phosphate  (cytosol)

15. Salicin 6 phosphate glucohydrolase, EC 3.2.1.86
   H2O + Salicin 6-phosphate -> 2-(Hydroxymethyl)phenol + beta-D-glucose 6-phosphate  (cytosol)
   Genes: CD110_RS09150 or CD110_RS09155 or CD110_RS05370

16. Arbutin 6-phosphate glucohydrolase, EC 3.2.1.86
   Arbutin 6-phosphate + H2O -> D-Glucose 6-phosphate + Hydroquinone  (cytosol)
   Genes: CD110_RS05370 or CD110_RS09155 or CD110_RS09150

17. Arbutin 6-phosphate glucohydrolase, EC 3.2.1.86
   Arbutin 6-phosphate + H2O -> beta-D-glucose 6-phosphate + Hydroquinone  (cytosol)
   Genes: CD110_RS05370 or CD110_RS09155 or CD110_RS09150

18. alcohol dehydrogenase (ethanol), EC 1.1.1.1, 1.1.1.71
   Ethanol + NAD+ <-> Acetaldehyde + H+ + NADH  (cytosol)
   Genes: CD110_RS11650 or CD110_RS07565 or CD110_RS05640

19. Aldehyde Dehydrogenase (Acetaldehyde, NAD), EC 1.2.1.3, 1.2.1.5
   Acetaldehyde + H2O + NAD+ -> Acetate + 2 H+ + NADH  (cytosol)
   Genes: CD110_RS02275 or CD110_RS01370 or CD110_RS08405 or CD110_RS08345

20. Acetyl Coenzyme A Synthetase, EC 6.2.1.1
   Acetate + ATP + CoA -> Acetyl-CoA + AMP + Diphosphate  (cytosol)
   Genes: CD110_RS10400

21. pyruvate dehydrogenase (dihydrolipoamide) reversible, EC 2.3.1.12
   S-Acetyldihydrolipoamide + CoA <-> Acetyl-CoA + dihydrolipoamide  (cytosol)
   Genes: CD110_RS12055

22. pyruvate dehydrogenase (dihydrolipoamide dehydrogenase), EC 1.8.1.4
   dihydrolipoamide + NAD+ -> H+ + lipoamide + NADH  (cytosol)
   Genes: CD110_RS01850 or CD110_RS12050 or (CD110_RS03495 or CD110_RS01680)

23. Thiamin diphosphate carboxylase
   Acetaldehyde + Thiamine diphosphate <-> Hydroxy ethyl Thiamin diphosphate  (cytosol)
   Genes: CD110_RS10805

24. aldehyde dehydrogenase D glyceraldehyde NAD
   D-Glyceraldehyde + H2O + NAD+ -> D-glycerate + 2 H+ + NADH  (cytosol)
   Genes: CD110_RS08345 or CD110_RS08405 or CD110_RS01370 or CD110_RS02275

25. 6-phospho-beta-glucosidase, EC 3.2.1.86
   6-Phospho-beta-D-glucosyl-(1,4)-D-glucose + H2O -> D-Glucose 6-phosphate + D-glucose  (cytosol)
   Genes: CD110_RS09150 or CD110_RS09155 or CD110_RS05370

26. aldose 1-epimerase (glucose), reversible, EC 5.1.3.3
   beta D-glucose <-> D-glucose  (cytosol)
   Genes: CD110_RS00610

27. Hexokinase (D-Glucose:ATP), EC 2.7.1.1, 2.7.1.2
   ATP + D-glucose -> ADP + D-Glucose 6-phosphate + H+  (cytosol)
   Genes: CD110_RS10935

28. Enolase, EC 4.2.1.11
   D-Glycerate 2-phosphate <-> H2O + Phosphoenolpyruvate  (cytosol)
   Genes: CD110_RS11135

29. Pyruvate Kinase, EC 2.7.1.40
   ADP + H+ + Phosphoenolpyruvate -> ATP + Pyruvate  (cytosol)
   Genes: CD110_RS09435

30. L-Lactate Dehydrogenase, EC 1.1.1.27
   L-lactate + NAD+ <-> H+ + NADH + Pyruvate  (cytosol)
   Genes: CD110_RS06230 or CD110_RS05820

31. Pyruvate,phosphate dikinase., EC 2.7.9.1
   ATP + phosphate + Pyruvate -> AMP + H+ + Phosphoenolpyruvate + Diphosphate  (cytosol)
   Genes: CD110_RS10715

32. fructose-1-phosphate kinase, EC 2.7.1.56
   ATP + D-Fructose 1-phosphate -> ADP + D-Fructose 1,6-bisphosphate + H+  (cytosol)
   Genes: unknown gene and CD110_RS04280

33. ATPD-glucose 6-phosphotransferase, EC 2.7.1.1
   ATP + beta D-glucose -> ADP + beta-D-glucose 6-phosphate + H+  (cytosol)
   Genes: CD110_RS10935

34. Phosphofructokinase, EC 2.7.1.11
   ATP + D-Tagatose 6-phosphate -> ADP + H+ + D-Tagatose 1,6-biphosphate  (cytosol)
   Genes: (CD110_RS04280 and unknown gene) or CD110_RS09430